A KEGG organism pathway
Organism: Desulfohalobium retbaense (Prokaryotes > Bacteria > Thermodesulfobacteriota > Desulfohalobium)
Projected from a reference pathway through KEGG orthologs, so not all of it need apply to this organism.

Reaction sequence 1
Step 1: 5-(2-Hydroxyethyl)-4-methylthiazole => 4-Methyl-5-(2-phosphooxyethyl)thiazole. ATP + 5-(2-Hydroxyethyl)-4-methylthiazole <=> ADP + 4-Methyl-5-(2-phosphooxyethyl)thiazole (R04448, EC 2.7.1.50). Catalysed by hydroxyethylthiazole kinase: Dret_2104.
Step 2: New starting compound: 4-Amino-5-hydroxymethyl-2-methylpyrimidine => 4-Amino-2-methyl-5-(phosphooxymethyl)pyrimidine. ATP + 4-Amino-5-hydroxymethyl-2-methylpyrimidine <=> ADP + 4-Amino-2-methyl-5-(phosphooxymethyl)pyrimidine (R03471, EC 2.7.1.49). Catalysed by hydroxymethylpyrimidine/phosphomethylpyrimidine kinase: Dret_2294.
Step 3: 4-Amino-2-methyl-5-(phosphooxymethyl)pyrimidine => 4-Amino-5-hydroxymethyl-2-methylpyrimidine diphosphate. ATP + 4-Amino-2-methyl-5-(phosphooxymethyl)pyrimidine <=> ADP + 4-Amino-5-hydroxymethyl-2-methylpyrimidine diphosphate (R04509, EC 2.7.4.7). Catalysed by hydroxymethylpyrimidine/phosphomethylpyrimidine kinase: Dret_2294.
Step 4: 4-Amino-5-hydroxymethyl-2-methylpyrimidine diphosphate + 4-Methyl-5-(2-phosphooxyethyl)thiazole => Thiamin monophosphate. 4-Amino-5-hydroxymethyl-2-methylpyrimidine diphosphate + 4-Methyl-5-(2-phosphooxyethyl)thiazole <=> Diphosphate + Thiamin monophosphate (R03223, EC 2.5.1.3). Catalysed by thiamine-phosphate pyrophosphorylase: Dret_0730, Dret_2103.

Reaction sequence 2 (genes listed for only part of it)
Step 1: Sulfur-carrier protein => Adenylyl-[sulfur-carrier protein]. Sulfur-carrier protein + ATP <=> Adenylyl-[sulfur-carrier protein] + Diphosphate (R07459, EC 2.7.7.73). Catalysed by sulfur carrier protein ThiS adenylyltransferase: Dret_0729.
Step 2: Adenylyl-[sulfur-carrier protein] => Thiocarboxy-[sulfur-carrier protein]. Reaction R07461. No gene is listed for this step.
Step 3: New starting compound: L-Tyrosine => Iminoglycine. L-Tyrosine + S-Adenosyl-L-methionine + Reduced acceptor <=> Iminoglycine + 4-Cresol + 5'-Deoxyadenosine + L-Methionine + Acceptor (R10246, EC 4.1.99.19). Catalysed by 2-iminoacetate synthase: Dret_0728.
Step 4: 1-Deoxy-D-xylulose 5-phosphate + Iminoglycine + Thiocarboxy-[sulfur-carrier protein] => 2-[(2R,5Z)-2-Carboxy-4-methylthiazol-5(2H)-ylidene]ethyl phosphate. 1-Deoxy-D-xylulose 5-phosphate + Iminoglycine + Thiocarboxy-[sulfur-carrier protein] <=> 2-[(2R,5Z)-2-Carboxy-4-methylthiazol-5(2H)-ylidene]ethyl phosphate + Sulfur-carrier protein + 2 H2O (R10247, EC 2.8.1.10). Catalysed by thiazole synthase: Dret_0727.
Step 5: 2-[(2R,5Z)-2-Carboxy-4-methylthiazol-5(2H)-ylidene]ethyl phosphate => 2-(2-Carboxy-4-methylthiazol-5-yl)ethyl phosphate. Reaction R09977. No gene is listed for this step.
Step 6: New starting compound: Aminoimidazole ribotide => 4-Amino-2-methyl-5-(phosphooxymethyl)pyrimidine. Reaction R03472. No gene is listed for this step.
Step 7: 4-Amino-2-methyl-5-(phosphooxymethyl)pyrimidine => 4-Amino-5-hydroxymethyl-2-methylpyrimidine diphosphate. Reaction R04509 (Dret_2294), as in step 3 of reaction sequence 1.
Step 8: 4-Amino-5-hydroxymethyl-2-methylpyrimidine diphosphate + 2-(2-Carboxy-4-methylthiazol-5-yl)ethyl phosphate => Thiamin monophosphate. 4-Amino-5-hydroxymethyl-2-methylpyrimidine diphosphate + 2-(2-Carboxy-4-methylthiazol-5-yl)ethyl phosphate <=> Thiamin monophosphate + Diphosphate + CO2 (R10712, EC 2.5.1.3). Catalysed by thiamine-phosphate pyrophosphorylase: Dret_0730, Dret_2103.
Step 9: Thiamin monophosphate => Thiamin diphosphate. ATP + Thiamin monophosphate <=> ADP + Thiamin diphosphate (R00617, EC 2.7.4.16). Catalysed by thiamine-monophosphate kinase: Dret_2006.

Further reactions
Thiamin monophosphate => Thiamine. Thiamin monophosphate + H2O <=> Thiamine + Orthophosphate (R02135, EC 3.1.3.1). Catalysed by alkaline phosphatase: Dret_2292.
Thiamin diphosphate => Thiamin triphosphate. Thiamin diphosphate + ADP <=> Thiamin triphosphate + AMP (R11319, EC 2.7.4.3). Catalysed by adenylate kinase: Dret_1683.
D-Glyceraldehyde 3-phosphate + Pyruvate => 1-Deoxy-D-xylulose 5-phosphate. Pyruvate + D-Glyceraldehyde 3-phosphate <=> 1-Deoxy-D-xylulose 5-phosphate + CO2 (R05636, EC 2.2.1.7). Catalysed by 1-deoxy-D-xylulose-5-phosphate synthase: Dret_1758.
[Enzyme]-cysteine + L-Cysteine => [Enzyme]-S-sulfanylcysteine. [Enzyme]-cysteine + L-Cysteine <=> [Enzyme]-S-sulfanylcysteine + L-Alanine (R07460, EC 2.8.1.7). Catalysed by cysteine desulfurase: Dret_0100.

The pathway described above: Thiamine metabolism - Desulfohalobium retbaense
KEGG pathway drt00730
Class: Metabolism > Metabolism of cofactors and vitamins

Modules complete in this genome
Thiamine salvage pathway, HMP/HET => TMP (M00899)
